Organism: Tarenaya hassleriana
Source: PlantRegMap
Method: promoter scan with the factor's binding motif, no further support

Genes with the motif in their promoter (311):
LOC104798366, LOC104798427, LOC104798471, LOC104798511, LOC104798549, LOC104798568, LOC104798584, LOC104798748, LOC104798763, LOC104798953, LOC104798967, LOC104799037, LOC104799099, LOC104799351, LOC104799352, LOC104799491, LOC104799666, LOC104799694, LOC104799709, LOC104799716, LOC104799861, LOC104799900, LOC104800014, LOC104800160, LOC104800171,
LOC104800192, LOC104800322, LOC104800398, LOC104800529, LOC104800546, LOC104800643, LOC104800645, LOC104800702, LOC104800838, LOC104800851, LOC104800853, LOC104800855, LOC104800875, LOC104800876, LOC104800959, LOC104800968, LOC104800981, LOC104801103, LOC104801137, LOC104801182, LOC104801577, LOC104801694, LOC104801936, LOC104802116, LOC104802117,
LOC104802141, LOC104802171, LOC104802295, LOC104802394, LOC104802440, LOC104802480, LOC104802683, LOC104802825, LOC104802872, LOC104802966, LOC104802968, LOC104803059, LOC104803062, LOC104803084, LOC104803248, LOC104803250, LOC104803251, LOC104803299, LOC104803329, LOC104803587, LOC104803613, LOC104803714, LOC104803999, LOC104804018, LOC104804094,
LOC104804323, LOC104804331, LOC104804716, LOC104804933, LOC104805216, LOC104805257, LOC104805325, LOC104805760, LOC104805818, LOC104805955, LOC104806155, LOC104806266, LOC104806283, LOC104806291, LOC104806570, LOC104806637, LOC104806794, LOC104807077, LOC104807245, LOC104807470, LOC104807581, LOC104807620, LOC104807622, LOC104807627, LOC104807802,
LOC104808006, LOC104808138, LOC104808253, LOC104808254, LOC104808297, LOC104808349, LOC104808371, LOC104808400, LOC104808430, LOC104808485, LOC104808536, LOC104808540, LOC104808673, LOC104808712, LOC104808720, LOC104808834, LOC104808932, LOC104809010, LOC104809049, LOC104809131, LOC104809149, LOC104809462, LOC104809511, LOC104809527, LOC104809739,
LOC104809773, LOC104809804, LOC104809882, LOC104809907, LOC104809987, LOC104810121, LOC104810122, LOC104810244, LOC104810320, LOC104810425, LOC104810431, LOC104810449, LOC104810498, LOC104810638, LOC104810748, LOC104810777, LOC104810844, LOC104810854, LOC104810910, LOC104811201, LOC104811228, LOC104811418, LOC104811611, LOC104811731, LOC104811763,
LOC104811794, LOC104811816, LOC104811854, LOC104811878, LOC104811951, LOC104812001, LOC104812018, LOC104812034, LOC104812146, LOC104812739, LOC104812822, LOC104813226, LOC104813500, LOC104813522, LOC104813541, LOC104813741, LOC104813956, LOC104814133, LOC104814300, LOC104814326, LOC104814446, LOC104814682, LOC104814872, LOC104814926, LOC104814928,
LOC104814947, LOC104814967, LOC104814981, LOC104815002, LOC104815203, LOC104815393, LOC104815417, LOC104815418, LOC104815799, LOC104815824, LOC104815881, LOC104815896, LOC104816014, LOC104816025, LOC104816098, LOC104816107, LOC104816401, LOC104816675, LOC104816706, LOC104816785, LOC104816849, LOC104816850, LOC104816937, LOC104816979, LOC104817243,
LOC104817549, LOC104817891, LOC104817996, LOC104818053, LOC104818055, LOC104818061, LOC104818182, LOC104818193, LOC104818208, LOC104818308, LOC104818315, LOC104818338, LOC104818462, LOC104818520, LOC104818637, LOC104818771, LOC104818796, LOC104818897, LOC104818978, LOC104819447, LOC104819595, LOC104819716, LOC104819870, LOC104820076, LOC104820183,
LOC104820403, LOC104820481, LOC104820495, LOC104820676, LOC104820896, LOC104820947, LOC104820952, LOC104821004, LOC104821006, LOC104821112, LOC104821307, LOC104821308, LOC104821493, LOC104821543, LOC104821613, LOC104821870, LOC104822009, LOC104822022, LOC104822065, LOC104822148, LOC104822191, LOC104822258, LOC104822325, LOC104822336, LOC104822516,
LOC104822678, LOC104822682, LOC104822773, LOC104822998, LOC104823032, LOC104823097, LOC104823102, LOC104823110, LOC104823170, LOC104823256, LOC104823334, LOC104823363, LOC104823364, LOC104823515, LOC104823619, LOC104823922, LOC104823928, LOC104824042, LOC104824096, LOC104824098, LOC104824232, LOC104824360, LOC104824489, LOC104824695, LOC104824884,
LOC104825076, LOC104825212, LOC104825290, LOC104825466, LOC104825506, LOC104825508, LOC104825517, LOC104825617, LOC104825662, LOC104825781, LOC104826211, LOC104826212, LOC104826317, LOC104826401, LOC104826460, LOC104826462, LOC104826486, LOC104826487, LOC104826520, LOC104826597, LOC104826616, LOC104826899, LOC104826903, LOC104827097, LOC104827227,
LOC104827257, LOC104827383, LOC104827393, LOC104827464, TRNAI-AAU, TRNAL-AAG, TRNAM-CAU, TRNAP-AGG, TRNAP-UGG, TRNAR-CCG, TRNAV-CAC

Regulon: LOC104815745 targets
Product: GATA transcription factor 11-like
